# Secondary metabolism > nitrogen-containing secondary compounds > alkaloids

Organism: Cyanidioschyzon merolae
Source: MapMan bin assignment (Mercator4 X4, Ensembl Plants 39)

Secondary metabolism > nitrogen-containing secondary compounds > alkaloids > indole alkaloid synthesis (1):
CYME_CMP107C

Identifier: 9.3.1
Parent bin: Secondary metabolism > nitrogen-containing secondary compounds
Child terms with annotated genes: Secondary metabolism > nitrogen-containing secondary compounds > alkaloids > indole alkaloid synthesis (1)
